Protein biosynthesis > ribosome biogenesis > small ribosomal subunit (SSU) > SSU processome > pre-40S ribosomal subunit nuclear assembly > assembly factor (Sof1)
Carpinus fangiana, MapMan bin assignment (PLAZA 5.0)

Identifier: 17.1.3.2.1.7
Parent bin: Protein biosynthesis > ribosome biogenesis > small ribosomal subunit (SSU) > SSU processome > pre-40S ribosomal subunit nuclear assembly

Genes assigned to this bin (1):
- Cfa014656
